A KEGG organism pathway
Organism: Mycobacterium hainanense (Prokaryotes > Bacteria > Actinomycetota > Mycobacterium)
Derived from the reference map by orthology, which does not show that the pathway is active here.
Only part of this genome's gene assignments is listed here.

Reactions:
- 4-Aminobutanoate <=> Succinate semialdehyde. 4-Aminobutanoate + 2-Oxoglutarate <=> Succinate semialdehyde + L-Glutamate (R01648, EC 2.6.1.19). Catalysed by 4-aminobutyrate aminotransferase / (S)-3-amino-2-methylpropionate transaminase / 5-aminovalerate transaminase: gabT (ACEL92_16855).
- L-Glutamate <=> Ammonia + 2-Oxoglutarate. L-Glutamate + NADP+ + H2O <=> 2-Oxoglutarate + Ammonia + NADPH + H+ (R00248, EC 1.4.1.13). Catalysed by glutamate synthase (NADPH) large chain: gltB (ACEL92_01030); glutamate synthase (NADPH) small chain: ACEL92_01035.
- L-Glutamine + 2-Oxoglutarate => L-Glutamate. 2 L-Glutamate + NADP+ <=> L-Glutamine + 2-Oxoglutarate + NADPH + H+ (R00114, EC 1.4.1.13). Catalysed by glutamate synthase (NADPH) large chain: gltB; glutamate synthase (NADPH) small chain: ACEL92_01035.
- L-Glutamate => L-Glutamine. ATP + L-Glutamate + Ammonia <=> ADP + Orthophosphate + L-Glutamine (R00253, EC 6.3.1.2). Catalysed by glutamine synthetase: ACEL92_14615.
- L-Glutamine => Ammonia + L-Glutamate. L-Glutamine + H2O <=> L-Glutamate + Ammonia (R00256, EC 3.5.1.2, 6.3.5.5). Catalysed by carbamoyl-phosphate synthase large subunit: carB (ACEL92_16425); carbamoyl-phosphate synthase small subunit: carA (ACEL92_16430); phosphoribosylformylglycinamidine synthase subunit PurQ / glutaminase: purQ (ACEL92_03730).
- L-Glutamine => Carbamoyl phosphate. 2 ATP + L-Glutamine + HCO3- + H2O <=> 2 ADP + Orthophosphate + L-Glutamate + Carbamoyl phosphate (R00575, EC 6.3.5.5). Catalysed by carbamoyl-phosphate synthase large subunit: carB; carbamoyl-phosphate synthase small subunit: carA.
- L-Glutamine => D-Glucosamine 6-phosphate. L-Glutamine + D-Fructose 6-phosphate <=> L-Glutamate + D-Glucosamine 6-phosphate (R00768, EC 2.6.1.16). Catalysed by glutamine---fructose-6-phosphate transaminase (isomerizing): glmS (ACEL92_22330).
- L-Glutamine => 5-Phosphoribosylamine. 5-Phosphoribosylamine + Diphosphate + L-Glutamate <=> L-Glutamine + 5-Phospho-alpha-D-ribose 1-diphosphate + H2O (R01072, EC 2.4.2.14). Catalysed by amidophosphoribosyltransferase: purF (ACEL92_03880).
- Pyruvate => L-Alanine. L-Alanine + NAD+ + H2O <=> Pyruvate + Ammonia + NADH + H+ (R00396, EC 1.4.1.1). Catalysed by alanine dehydrogenase: ald (ACEL92_17965).
- N6-(1,2-Dicarboxyethyl)-AMP => Fumarate. N6-(1,2-Dicarboxyethyl)-AMP <=> Fumarate + AMP (R01083, EC 4.3.2.2). Catalysed by adenylosuccinate lyase: purB (ACEL92_03670).
- N-(L-Arginino)succinate => Fumarate. N-(L-Arginino)succinate <=> Fumarate + L-Arginine (R01086, EC 4.3.2.1). Catalysed by argininosuccinate lyase: argH (ACEL92_15030).

Name of this pathway: Alanine, aspartate and glutamate metabolism - Mycobacterium hainanense
KEGG pathway mhaf00250
Class: Metabolism > Amino acid metabolism
